One subsystem of EMBL GEMs Desulfatirhabdium butyrativorans DSM 18734, a genome-scale metabolic model of Desulfatirhabdium butyrativorans DSM 18734: 4 reactions and 4 genes.
The model file names no subsystems; reactions are grouped by the subsystem or pathway that their identifiers have in BiGG, VMH, KEGG or MetaCyc, so a group may be only a fragment of its pathway.

- L-Malate + Nicotinamide adenine dinucleotide phosphate -> CO2 + Nicotinamide adenine dinucleotide phosphate - reduced + Pyruvate in the cytosol. Malic enzyme (NADP) (EC 1.1.1.40), encoded by WP_028324810.1.
- H2O + Diphosphate -> H+ + 2 Phosphate in the cytosol. Inorganic diphosphatase (EC 3.6.1.1), encoded by WP_028325217.1 or WP_035258167.1.
- H2O + Inorganic triphosphate -> H+ + Phosphate + Diphosphate in the cytosol. Inorganic triphosphatase (EC 3.6.1.25), encoded by WP_028325217.1.
- ATP + Oxaloacetate -> ADP + CO2 + Phosphoenolpyruvate in the cytosol. Phosphoenolpyruvate carboxykinase (EC 4.1.1.49), encoded by WP_028324722.1.

Subsystem: Anaplerotic Reactions